Nitrotoluene degradation - Blautia producta DSM 935
KEGG pathway bcoc00633
Organism: Blautia producta DSM 935 (Prokaryotes > Bacteria > Clostridia > Blautia)
The steps and any description are KEGG's general ones. This genome's genes are matched to them by orthology.
Class: Metabolism > Xenobiotics biodegradation and metabolism

Reactions:
* 2,4-Diamino-6-nitrotoluene <=> 2,4-Diamino-6-hydroxylaminotoluene (R08034, EC 1.2.7.1, 1.2.7.4). Catalysed by pyruvate ferredoxin oxidoreductase alpha subunit: BLCOC_10800; pyruvate ferredoxin oxidoreductase gamma subunit: ndhI_1 (BLCOC_10790); anaerobic carbon-monoxide dehydrogenase iron sulfur subunit: soeB (BLCOC_14870), ydhY (BLCOC_25520), dmsB (BLCOC_32190); anaerobic carbon-monoxide dehydrogenase catalytic subunit: cooS1_1 (BLCOC_29830), cooS (BLCOC_32200), cooS1_2 (BLCOC_33130).
